Organism: Lotus japonicus
Source: MapMan bin assignment (PLAZA 5.0)

Genes assigned to this bin (2):
- LjContig00318g0021062
- LjContig00319g0004235

MapMan bin: Protein biosynthesis > organelle machinery > plastidial ribosome > small ribosomal subunit proteome > component psRPS15
Identifier: 17.7.2.2.15
Parent bin: Protein biosynthesis > organelle machinery > plastidial ribosome > small ribosomal subunit proteome
